Prephenate biosynthesis in Pseudomonas sihuiensis

Class: Metabolic intermediate biosynthesis. Proteins placed by automatic annotation (unreviewed entries).

Sub-pathway: prephenate from chorismate
Step 1 of 1: chorismate mutase (EC 5.4.99.5); prephenate dehydratase (EC 4.2.1.51). Genes: SAMN05216363_0770 (A0A1H2L918)
  chorismate = prephenate [RHEA:13897]
  prephenate + H(+) = 3-phenylpyruvate + CO2 + H2O [RHEA:21648]
